Organism: Helianthus annuus
Source: MapMan bin assignment (PLAZA 5.0)

Genes assigned to this bin (5):
HanXRQChr01g0010901, HanXRQChr01g0026981, HanXRQChr07g0206591, HanXRQChr14g0445881, HanXRQChr15g0471681

MapMan bin: Protein homeostasis > autophagy > initiation complex > accessory component ATG13
Identifier: 19.3.1.2
Parent bin: Protein homeostasis > autophagy > initiation complex
